A KEGG organism pathway
Organism: Campylobacter devanensis (Prokaryotes > Bacteria > Campylobacterota > Campylobacter)
The steps and any description are KEGG's general ones. This genome's genes are matched to them by orthology.

[Reactions]
D-Glucose 1-phosphate <=> D-Glucose 6-phosphate (R08639, EC 5.4.2.2). Catalysed by phosphomannomutase / phosphoglucomutase: CIGN_1026.

Name of this pathway: Streptomycin biosynthesis - Campylobacter devanensis
KEGG pathway cdev00521
Class: Metabolism > Biosynthesis of other secondary metabolites
